Pathway: Lysine biosynthesis - Mycobacteroides stephanolepidis
KEGG pathway mste00300
Organism: Mycobacteroides stephanolepidis (Prokaryotes > Bacteria > Actinomycetota > Mycobacteroides)
Derived from the reference map by orthology, which does not show that the pathway is active here.
Class: Metabolism > Amino acid metabolism

Lysine biosynthesis, succinyl-DAP pathway, aspartate => lysine (module M00016, complete in this genome):
1) L-Aspartate => 4-Phospho-L-aspartate. ATP + L-Aspartate <=> ADP + 4-Phospho-L-aspartate (R00480, EC 2.7.2.4). Catalysed by aspartate kinase: MSTE_00302.
2) 4-Phospho-L-aspartate => L-Aspartate 4-semialdehyde. L-Aspartate 4-semialdehyde + Orthophosphate + NADP+ <=> 4-Phospho-L-aspartate + NADPH + H+ (R02291, EC 1.2.1.11). Catalysed by aspartate-semialdehyde dehydrogenase: asd (MSTE_00303).
3) L-Aspartate 4-semialdehyde => (2S,4S)-4-Hydroxy-2,3,4,5-tetrahydrodipicolinate. L-Aspartate 4-semialdehyde + Pyruvate <=> (2S,4S)-4-Hydroxy-2,3,4,5-tetrahydrodipicolinate + H2O (R10147, EC 4.3.3.7). Catalysed by 4-hydroxy-tetrahydrodipicolinate synthase: MSTE_01021, dapA (MSTE_03064).
4) (2S,4S)-4-Hydroxy-2,3,4,5-tetrahydrodipicolinate => 2,3,4,5-Tetrahydrodipicolinate. 2,3,4,5-Tetrahydrodipicolinate + NAD+ + H2O <=> (2S,4S)-4-Hydroxy-2,3,4,5-tetrahydrodipicolinate + NADH + H+ (R04198, EC 1.17.1.8). Catalysed by 4-hydroxy-tetrahydrodipicolinate reductase: MSTE_00684, dapB (MSTE_03076). Alternatively: 2,3,4,5-Tetrahydrodipicolinate + NADP+ + H2O <=> (2S,4S)-4-Hydroxy-2,3,4,5-tetrahydrodipicolinate + NADPH + H+ (R04199, EC 1.17.1.8). Catalysed by 4-hydroxy-tetrahydrodipicolinate reductase: MSTE_00684, dapB.
5) 2,3,4,5-Tetrahydrodipicolinate => N-Succinyl-2-L-amino-6-oxoheptanedioate. Succinyl-CoA + 2,3,4,5-Tetrahydrodipicolinate + H2O <=> CoA + N-Succinyl-2-L-amino-6-oxoheptanedioate (R04365, EC 2.3.1.117). Catalysed by 2,3,4,5-tetrahydropyridine-2,6-dicarboxylate N-succinyltransferase: dapD (MSTE_01302).
6) N-Succinyl-2-L-amino-6-oxoheptanedioate <=> N-Succinyl-LL-2,6-diaminoheptanedioate. N-Succinyl-LL-2,6-diaminoheptanedioate + 2-Oxoglutarate <=> N-Succinyl-2-L-amino-6-oxoheptanedioate + L-Glutamate (R04475, EC 2.6.1.17). Catalysed by acetylornithine/N-succinyldiaminopimelate aminotransferase: argD (MSTE_02274); N-succinyldiaminopimelate aminotransferase: MSTE_00779.
7) N-Succinyl-LL-2,6-diaminoheptanedioate => LL-2,6-Diaminoheptanedioate. N-Succinyl-LL-2,6-diaminoheptanedioate + H2O <=> Succinate + LL-2,6-Diaminoheptanedioate (R02734, EC 3.5.1.18). Catalysed by succinyl-diaminopimelate desuccinylase: MSTE_01303.
8) LL-2,6-Diaminoheptanedioate <=> meso-2,6-Diaminoheptanedioate (R02735, EC 5.1.1.7). Catalysed by diaminopimelate epimerase: dapF (MSTE_03010).
9) meso-2,6-Diaminoheptanedioate => L-Lysine. meso-2,6-Diaminoheptanedioate <=> L-Lysine + CO2 (R00451, EC 4.1.1.20). Catalysed by diaminopimelate decarboxylase: lysA_1 (MSTE_01110), lysA_2 (MSTE_01406).

Further reactions:
- meso-2,6-Diaminoheptanedioate => UDP-N-acetylmuramoyl-L-alanyl-gamma-D-glutamyl-meso-2,6-diaminopimelate. ATP + UDP-N-acetylmuramoyl-L-alanyl-D-glutamate + meso-2,6-Diaminoheptanedioate <=> ADP + Orthophosphate + UDP-N-acetylmuramoyl-L-alanyl-gamma-D-glutamyl-meso-2,6-diaminopimelate (R02788, EC 6.3.2.13). Catalysed by UDP-N-acetylmuramoyl-L-alanyl-D-glutamate--2,6-diaminopimelate ligase: murE (MSTE_01938).
- UDP-N-acetylmuramoyl-L-alanyl-gamma-D-glutamyl-meso-2,6-diaminopimelate => UDP-N-acetylmuramoyl-L-alanyl-D-glutamyl-6-carboxy-L-lysyl-D-alanyl-D-alanine. ATP + UDP-N-acetylmuramoyl-L-alanyl-gamma-D-glutamyl-meso-2,6-diaminopimelate + D-Alanyl-D-alanine <=> ADP + Orthophosphate + UDP-N-acetylmuramoyl-L-alanyl-D-glutamyl-6-carboxy-L-lysyl-D-alanyl-D-alanine (R04617, EC 6.3.2.10). Catalysed by UDP-N-acetylmuramoyl-tripeptide--D-alanyl-D-alanine ligase: murF (MSTE_01939).
- L-Homoserine <=> L-Aspartate 4-semialdehyde. L-Homoserine + NAD+ <=> L-Aspartate 4-semialdehyde + NADH + H+ (R01773, EC 1.1.1.3). Catalysed by homoserine dehydrogenase: MSTE_01407.
- L-Homoserine <=> L-Aspartate 4-semialdehyde. L-Homoserine + NADP+ <=> L-Aspartate 4-semialdehyde + NADPH + H+ (R01775, EC 1.1.1.3). Catalysed by homoserine dehydrogenase: MSTE_01407.

Modules complete in this genome:
- Lysine biosynthesis, succinyl-DAP pathway, aspartate => lysine (M00016)
